Other glycan degradation - Ornithorhynchus anatinus (platypus)
KEGG pathway oaa00511
Organism: Ornithorhynchus anatinus (platypus) (Eukaryotes > Animals > Mammals > Monotremata)
The steps and any description are KEGG's general ones. This genome's genes are matched to them by orthology.
Class: Metabolism > Glycan biosynthesis and metabolism

Genes:
NEU4 (100082341): sialidase-4-like [K12357; EC 3.2.1.18]
NEU2 (100092279): sialidase-2-like [K12357; EC 3.2.1.18]
GLB1 (100084405): beta-galactosidase-like [K12309; EC 3.2.1.23]
HEXB (100082841): hexosaminidase B (beta polypeptide) [K12373; EC 3.2.1.52]
HEXA (100680900): beta-hexosaminidase subunit alpha-like [K12373; EC 3.2.1.52]
100682127: hexosaminidase D-like [K14459; EC 3.2.1.52]
MAN2C1 (100081270): mannosidase, alpha, class 2C, member 1 [K01191; EC 3.2.1.24]
MAN2B2 (100092187): epididymis-specific alpha-mannosidase-like [K12312; EC 3.2.1.24]
100073686: beta-mannosidase-like [K01192; EC 3.2.1.25]
FUCA2 (100075754): plasma alpha-L-fucosidase-like [K01206; EC 3.2.1.51]
FUCA1 (100082361): tissue alpha-L-fucosidase-like [K01206; EC 3.2.1.51]
AGA (100087946): N(4)-(beta-N-acetylglucosaminyl)-L-asparaginase-like [K01444; EC 3.5.1.26]
